D-alanine biosynthesis in Candidatus Formimonas warabiya

Class: Amino-acid biosynthesis. Proteins placed by automatic annotation (unreviewed entries).

Sub-pathway: D-alanine from L-alanine
Step 1 of 1: alanine racemase (EC 5.1.1.1). Genes: DCMF_13140 (A0A3G1KT19)
  L-alanine = D-alanine [RHEA:20249]
